Pathway: Mismatch repair - Flavobacterium plurextorum
KEGG pathway fplu03430
Organism: Flavobacterium plurextorum (Prokaryotes > Bacteria > Bacteroidota > Flavobacterium)
Derived from the reference map by orthology, which does not show that the pathway is active here.
Class: Genetic Information Processing > Replication and repair

Genes:
* mutS (NLG42_08365): DNA mismatch repair protein MutS [K03555]
* NLG42_15525: DNA mismatch repair protein MutS [K07456]
* mutL (NLG42_00990): DNA mismatch repair endonuclease MutL [K03572]
* NLG42_14125: ATP-dependent helicase [K03657; EC 5.6.2.4]
* NLG42_19505: UvrD-helicase domain-containing protein [K03657; EC 5.6.2.4]
* NLG42_16580: UvrD-helicase domain-containing protein [K03657; EC 5.6.2.4]
* xseA (NLG42_19515): exodeoxyribonuclease VII large subunit [K03601; EC 3.1.11.6]
* xseB (NLG42_19510): exodeoxyribonuclease VII small subunit [K03602; EC 3.1.11.6]
* recJ (NLG42_02850): single-stranded-DNA-specific exonuclease RecJ [K07462; EC 3.1.-.-]
* NLG42_10555: single-stranded DNA-binding protein [K03111]
* NLG42_19520: single-stranded DNA-binding protein [K03111]
* NLG42_21450: single-stranded DNA-binding protein [K03111]
* ssb (NLG42_04120): single-stranded DNA-binding protein [K03111]
* ssb (NLG42_07395): single-stranded DNA-binding protein [K03111]
* ssb (NLG42_14145): single-stranded DNA-binding protein [K03111]
* ssb (NLG42_16390): single-stranded DNA-binding protein [K03111]
* dnaE (NLG42_19560): DNA polymerase III subunit alpha [K02337; EC 2.7.7.7]
* dnaE (NLG42_21485): DNA polymerase III subunit alpha [K02337; EC 2.7.7.7]
* dnaE (NLG42_06215): DNA polymerase III subunit alpha [K02337; EC 2.7.7.7]
* dnaE (NLG42_10165): DNA polymerase III subunit alpha [K02337; EC 2.7.7.7]
* dnaE (NLG42_10600): DNA polymerase III subunit alpha [K02337; EC 2.7.7.7]
* dnaN (NLG42_17365): DNA polymerase III subunit beta [K02338; EC 2.7.7.7]
* dnaX (NLG42_20775): DNA polymerase III subunit gamma/tau [K02343; EC 2.7.7.7]
* holA (NLG42_16605): DNA polymerase III subunit delta [K02340; EC 2.7.7.7]
* NLG42_04570: DNA polymerase III subunit delta' [K02341; EC 2.7.7.7]
* NLG42_19995: exonuclease domain-containing protein [K02342; EC 2.7.7.7]
* NLG42_23990: 3'-5' exonuclease [K02342; EC 2.7.7.7]
* NLG42_09970: 3'-5' exonuclease [K02342; EC 2.7.7.7]
* NLG42_10160: exonuclease domain-containing protein [K02342; EC 2.7.7.7]
* NLG42_12885: 3'-5' exonuclease [K02342; EC 2.7.7.7]
* NLG42_14810: exonuclease domain-containing protein [K02342; EC 2.7.7.7]
* NLG42_16665: 3'-5' exonuclease [K02342; EC 2.7.7.7]
* ligA (NLG42_14695): NAD-dependent DNA ligase LigA [K01972; EC 6.5.1.2]
